L-leucine biosynthesis in Botrytis cinerea B05.10

Class: Amino-acid biosynthesis. Proteins placed by automatic annotation (unreviewed entries).

Sub-pathway: L-leucine from 3-methyl-2-oxobutanoate
Step 2 of 4: 3-isopropylmalate dehydratase (EC 4.2.1.33). Genes: Bcleu1 (BCIN_07g06550, A0A384JNJ2)
  (2R,3S)-3-isopropylmalate = (2S)-2-isopropylmalate [RHEA:32287]
Step 3 of 4: 3-isopropylmalate dehydrogenase (EC 1.1.1.85). Genes: Bcleu2 (BCIN_10g05310, A0A384JWA1)
  (2R,3S)-3-isopropylmalate + NAD(+) = 4-methyl-2-oxopentanoate + CO2 + NADH [RHEA:32271]
